Metabolism of xenobiotics by cytochrome P450 in Neisseria polysaccharea
Subsystem of 489.7 (emmamglass/ProbioticsAndWomensHealth), a genome-scale metabolic model of Neisseria polysaccharea. It holds 20 reactions and 6 genes.
The model file names no subsystems; reactions are grouped by the subsystem or pathway that their identifiers have in BiGG, VMH, KEGG or MetaCyc, so a group may be only a fragment of its pathway.
Gene identifiers with a prefix, such as nmn:NMCC_1217, appear to be sequence matches in KEGG and can belong to other species.

reaction | equation | compartment | EC | gene rule | PMID
rxn32682_c: Trichloroethanol:NAD+ oxidoreductase | Chloral hydrate + NADH + H+ ⇌ Trichloroethanol + H2O + NAD | cytosol | 1.1.1.1 | nmn:NMCC_1217 or nla:NLA_16930 or std:SPPN_10495 | -
rxn16246_c: glutathione-S-transferase | 2,3-Epoxyaflatoxin B1 + GSH ⇌ Aflatoxin B1exo-8,9-epoxide-GSH | cytosol | 2.5.1.18 | mrm:A7982_02346 or calo:Cal7507_4477 or azq:G3580_12090 | -
rxn04895_c: 1,1-Dichloroethylene-Epoxide:Glutathione S-(Chloroepoxyethyl)Transferase [2-(S-Glutathionyl)Acetyl-Chloride-Forming] | 2,2-Dichlorooxirane + GSH ⇌ 2-(S-Glutathionyl)acetyl chloride + Cl- + H+ | cytosol | 2.5.1.18 | mrm:A7982_02346 or calo:Cal7507_4477 or azq:G3580_12090 | -
rxn04903_c: Trichloroethene:Glutathione S-(1,2-Dichlorovinyl)Transferase | TCE + GSH ⇌ DCVG + H+ + Cl- | cytosol | 2.5.1.18 | mrm:A7982_02346 or calo:Cal7507_4477 or azq:G3580_12090 | -
rxn07181_c: 2-(S-Glutathionyl)Acetyl-Chloride:Glutathione 2-(S-Glutathionyl)Acetyltransferase | GSH + 2-(S-Glutathionyl)acetyl chloride ⇌ 2-(S-Glutathionyl)acetyl glutathione + H+ + Cl- | cytosol | 2.5.1.18 | mrm:A7982_02346 or calo:Cal7507_4477 or azq:G3580_12090 | -
rxn04896_c: Chloroacetyl-Chloride:Glutathione S-Chloroacetyltransferase | Chloroacetyl chloride + GSH ⇌ S-(2-Chloroacetyl)glutathione + H+ + Cl- | cytosol | 2.5.1.18 | mrm:A7982_02346 or calo:Cal7507_4477 or azq:G3580_12090 | -
rxn04832_c: 1-Nitro-5-Hydroxy-6-Glutathionyl-5,6-Dihydronaphthalene Glutathione-Lyase (Epoxide-Forming) | 1-Nitronaphthalene-5,6-oxide + GSH ⇌ 1-Nitro-5-hydroxy-6-glutathionyl-5,6-dihydronaphthalene | cytosol | 2.5.1.18 | mrm:A7982_02346 or calo:Cal7507_4477 or azq:G3580_12090 | -
rxn04830_c: 1-Nitro-7-Hydroxy-8-Glutathionyl-7,8-Dihydronaphthalene Glutathione-Lyase (Epoxide-Forming) | 1-Nitronaphthalene-7,8-oxide + GSH ⇌ 1-Nitro-7-hydroxy-8-glutathionyl-7,8-dihydronaphthalene | cytosol | 2.5.1.18 | mrm:A7982_02346 or calo:Cal7507_4477 or azq:G3580_12090 | -
rxn04873_c: 2,3-Dihydro-2-S-Glutathionyl-3-Hydroxy Bromobenzene Glutathione-Lyase (Epoxide-Forming) | Bromobenzene-2,3-oxide + GSH ⇌ 2,3-Dihydro-2-S-glutathionyl-3-hydroxy bromobenzene | cytosol | 2.5.1.18 | mrm:A7982_02346 or calo:Cal7507_4477 or azq:G3580_12090 | -
rxn15652_c: 7,8-dihydro-7-hydroxy-8-S-glutathionyl-benzo[a]pyrene hydrolase | Benzo[a]pyrene-cis-7,8-dihydrodiol + GSH ⇌ 7,8-Dihydro-7-hydroxy-8-S-glutathionyl-benzo[a]pyrene + H2O | cytosol | 2.5.1.18 | mrm:A7982_02346 or calo:Cal7507_4477 or azq:G3580_12090 | -
rxn04811_c: (1S)-Hydroxy-(2S)-Glutathionyl-1,2-Dihydronaphthalene Glutathione-Lyase (Epoxide-Forming) | (1S,2R)-Naphthalene epoxide + GSH ⇌ (1S)-Hydroxy-(2S)-glutathionyl-1,2-dihydronaphthalene | cytosol | 2.5.1.18 | mrm:A7982_02346 or calo:Cal7507_4477 or azq:G3580_12090 | -
rxn04894_c: S-(2,2-Dichloro-1-Hydroxy)Ethyl-Glutathione 2,2-Dichloroacetaldehyde-Lyase (Glutathione-Forming) | 2,2-Dichloroacetaldehyde + GSH ⇌ S-(2,2-Dichloro-1-hydroxy)ethyl glutathione | cytosol | 2.5.1.18 | mrm:A7982_02346 or calo:Cal7507_4477 or azq:G3580_12090 | -
rxn04886_c: 4,5-Dihydro-4-Hydroxy-5-S-Glutathionyl-Benzo[A]Pyrene Glutathione-Lyase (Epoxide-Forming) | Benzo[a]pyrene-4,5-oxide + GSH ⇌ 4,5-Dihydro-4-hydroxy-5-S-glutathionyl-benzo[a]pyrene | cytosol | 2.5.1.18 | mrm:A7982_02346 or calo:Cal7507_4477 or azq:G3580_12090 | -
rxn31883_c: 2-Bromoacetaldehyde:Glutathione S-(Formylmethyl)Transferase | 2-Bromoacetaldehyde + GSH ⇌ HBr + S-(Formylmethyl)glutathione + H+ | cytosol | 2.5.1.18 | mrm:A7982_02346 or calo:Cal7507_4477 or azq:G3580_12090 | -
rxn32152_c: 1,2-Dibromoethane:Glutathione Ethylenetransferase | 1,2-Dibromoethane + GSH ⇌ Glutathione episulfonium ion + H+ + 2 HBr | cytosol | 2.5.1.18 | mrm:A7982_02346 or calo:Cal7507_4477 or azq:G3580_12090 | -
rxn04810_c: (1R)-Glutathionyl-(2R)-Hydroxy-1,2-Dihydronaphthalene Glutathione-Lyase (Epoxide-Forming) | GSH + (1S,2R)-Naphthalene epoxide ⇌ (1R)-Glutathionyl-(2R)-hydroxy-1,2-dihydronaphthalene | cytosol | 2.5.1.18 | mrm:A7982_02346 or calo:Cal7507_4477 or azq:G3580_12090 | -
rxn04872_c: 3,4-Dihydro-3-Hydroxy-4-S-Glutathionyl Bromobenzene Glutathione-Lyase (Epoxide-Forming) | Bromobenzene-3,4-oxide + GSH ⇌ 3,4-Dihydro-3-hydroxy-4-S-glutathionyl bromobenzene | cytosol | 2.5.1.18 | mrm:A7982_02346 or calo:Cal7507_4477 or azq:G3580_12090 | -
rxn04833_c: 1-Nitro-5-Glutathionyl-6-Hydroxy-5,6-Dihydronaphthalene Glutathione-Lyase (Epoxide-Forming) | GSH + 1-Nitronaphthalene-5,6-oxide ⇌ 1-Nitro-5-glutathionyl-6-hydroxy-5,6-dihydronaphthalene | cytosol | 2.5.1.18 | mrm:A7982_02346 or calo:Cal7507_4477 or azq:G3580_12090 | -
rxn04809_c: (1R)-Hydroxy-(2R)-Glutathionyl-1,2-Dihydronaphthalene Glutathione-Lyase (Epoxide-Forming) | (1R,2S)-Naphthalene epoxide + GSH ⇌ (1R)-Hydroxy-(2R)-glutathionyl-1,2-dihydronaphthalene | cytosol | 2.5.1.18 | mrm:A7982_02346 or calo:Cal7507_4477 or azq:G3580_12090 | -
rxn04831_c: 1-Nitro-7-Glutathionyl-8-Hydroxy-7,8-Dihydronaphthalene Glutathione-Lyase (Epoxide-Forming) | GSH + 1-Nitronaphthalene-7,8-oxide ⇌ 1-Nitro-7-glutathionyl-8-hydroxy-7,8-dihydronaphthalene | cytosol | 2.5.1.18 | mrm:A7982_02346 or calo:Cal7507_4477 or azq:G3580_12090 | -

Genes: nmn:NMCC_1217, nla:NLA_16930, std:SPPN_10495, mrm:A7982_02346, calo:Cal7507_4477, azq:G3580_12090